Cell wall organisation > sporopollenin > exine wall formation > exine patterning factor (NEF1)
Digitaria exilis, MapMan bin assignment (PLAZA 5.0)

Identifier: 21.8.3.2
Parent bin: Cell wall organisation > sporopollenin > exine wall formation

Genes assigned to this bin (2):
- Dexi8A01G0011180
- Dexi8B01G0010110
